avenacin biosynthesis, initial reactions

Organism: Ricinus communis
Source: CastorbeanCyc enzyme list, placed on PMN pathways by enzyme name (computationally predicted pathway/genome database)

Steps:
1. (3S)-2,3-epoxy-2,3-dihydrosqualene => β-amyrin (EC 5.4.99.39; RXN-7570)
   enzyme: beta-amyrin synthase, encoded by 29693.T000035, 30169.T000382, 30169.T000383, 27446.T000002
2. (3S)-2,3-epoxy-2,3-dihydrosqualene => cycloartenol (EC 5.4.99.8; CYCLOARTENOL-SYNTHASE-RXN)
   enzyme: cycloartenol synthase, encoded by 29667.T000004, 29702.T000001

Genes (6): 29693.T000035, 30169.T000382, 30169.T000383, 27446.T000002, 29667.T000004, 29702.T000001

Identifier: PWY-6115
Pathway class: Triterpenoid Biosynthesis
Linked pathways: cycloartenol -> phytosterol biosynthesis (plants); (3S)-2,3-epoxy-2,3-dihydrosqualene -> epoxysqualene biosynthesis
Evidence in the reference record: computational

Summary (from the reference record of this pathway):
avenacin is a antifungal saponins in which the aglycones are β-amyrin-derived pentacyclic triterpenoids esterified with either N-methylanthranilic acid or benzoic acid, and the sugar unit is a branched trisaccharide. They are found exclusively in Avena oat roots and have been implicated in the resistance of Avena seedlings to the fungal soil pathogen Gaeumannomyces graminis var. tritici, the causal agent of `take-all' disease of wheat and barley. The pentacyclic triterpenoid part of the avenacins, in common with the tetracyclic triterpenoid ring system of the phytosterols and their conjugates, is formed from mevalonic acid by way of isopentenyl diphosphate, farnesyl diphosphate and 2,3-oxidosqualene. The avenacin and phytosterol pathways then diverge with the cyclization of (3S)-2,3-epoxy-2,3-dihydrosqualene to form the β-amyrin needed for avenacin biosynthesis and the cycloartenol needed for phytosterol biosynthesis. The formation of avenacin from β-amyrin requires: (i) extensive oxyfunctionalization of the pentacyclic triterpenoid nucleus of b- amyrin, (ii) esterification of the partly or fully functionalized β-amyrin nucleus with either N-methylanthranilic acid, avenacin A-1 and B-1 or benzoic acid avenacin A-2 and B-2 [PMID 10872206].
